Cornified envelope formation - Mesorhizobium japonicum MAFF 303099
KEGG pathway mlo04382
Organism: Mesorhizobium japonicum MAFF 303099 (Prokaryotes > Bacteria > Alphaproteobacteria > Mesorhizobium)
Projected from a reference pathway through KEGG orthologs, so not all of it need apply to this organism.
Class: Organismal Systems > Development and regeneration

Genes
  mll0151: histidine ammonia-lyase [K01745; EC 4.3.1.3]
  mll7124: histidine ammonia-lyase [K01745; EC 4.3.1.3]
  mlr1730: histidine ammonia-lyase [K01745; EC 4.3.1.3]
  histidine ammonia-lyase (mlr8321): HutH [K01745; EC 4.3.1.3]
  mlr5650: ceramide glucosyltransferase [K00720; EC 2.4.1.80]
